Gut microbiome atlas model msp_0931: Folate biosynthesis
Organism: unclassified Clostridiales 5 (metagenomic species pangenome msp_0931)
3 reactions.
The model file names no subsystems; reactions are grouped by the subsystem or pathway that their identifiers have in BiGG, VMH, KEGG or MetaCyc, so a group may be only a fragment of its pathway.

1. Tetrahydrofolate:L-glutamate gamma-ligase (ADP-forming) (rxn00689), EC 6.3.2.17
   ATP + L-Glutamate + Tetrahydrofolate → ADP + Phosphate + H+ + THF-L-glutamate  (cytosol)

2. 7,8-dihydropteroate:L-glutamate ligase (ADP-forming) (rxn01603), EC 6.3.2.12, 6.3.2.17
   ATP + L-Glutamate + Dihydropteroate → ADP + Phosphate + H+ + Dihydrofolate  (cytosol)

3. 2-Amino-4-hydroxy-6-(erythro-1,2,3-trihydroxypropyl) (rxn03167), EC 3.1.3.1
   3 H2O + 7,8-Dihydroneopterin 3'-triphosphate → 3 Phosphate + 3 H+ + Dihydroneopterin  (cytosol)